Tetrahydrofolate biosynthesis in Picea sitchensis

Class: Cofactor biosynthesis. Proteins placed by automatic annotation (unreviewed entries).

Sub-pathway: 2-amino-4-hydroxy-6-hydroxymethyl-7,8-dihydropteridine diphosphate from 7,8-dihydroneopterin triphosphate
Step 3 of 4: dihydroneopterin aldolase (EC 4.1.2.25). Genes: A9NSQ3
  7,8-dihydroneopterin = 6-hydroxymethyl-7,8-dihydropterin + glycolaldehyde [RHEA:10540]
